Organism: Raphanus raphanistrum
Source: PlantRegMap
Method: promoter scan with the factor's binding motif, no further support

Genes with the motif in their promoter (1118):
RrC10386_p1, RrC13338_p3, RrC9894_p2, RrC17951_p1, RrC5085_p1, RrC3626_p1, RrC5382_p3, RrC379_p1, RrC8723_p2, RrC18015_p1, RrC1111_p4, RrC418_p4, RrC3701_p2, RrC556_p9, RrC5137_p2, RrC1509_p2, RrC10623_p1, RrC904_p6, RrC9570_p4, RrC3142_p1, RrC4676_p2, RrC6667_p1, RrC11948_p2, RrC334_p4, RrC563_p6,
RrC3970_p1, RrC3946_p5, RrC8639_p1, RrC522_p7, RrC857_p2, RrC17479_p1, RrC1910_p1, RrC7853_p1, RrC77_p14, RrC9435_p2, RrC15488_p1, RrC807_p2, RrC8662_p1, RrC144_p3, RrC17325_p1, RrC28757_p1, RrC5328_p1, RrC12608_p1, RrC3826_p3, RrC17678_p1, RrC4685_p3, RrC2973_p3, RrC20866_p1, RrC30951_p1, RrC8044_p1,
RrC3011_p1, RrC1213_p3, RrC9953_p1, RrC6564_p3, RrC2597_p1, RrC12895_p1, RrC2883_p3, RrC656_p1, RrC946_p3, RrC9352_p2, RrC2608_p5, RrC8019_p1, RrC16032_p1, RrC9521_p1, RrC1260_p4, RrC289_p1, RrC1331_p1, RrC2218_p3, RrC12791_p1, RrC2733_p2, RrC3041_p2, RrC19994_p1, RrC195_p3, RrC16468_p1, RrC10736_p1,
RrC2973_p2, RrC456_p5, RrC4223_p3, RrC2437_p4, RrC10843_p1, RrC20729_p1, RrC15765_p1, RrC6902_p1, RrC170_p12, RrC1416_p3, RrC3133_p1, RrC8283_p2, RrC1436_p5, RrC10032_p1, RrC4505_p2, RrC842_p2, RrC23889_p1, RrC1695_p2, RrC11724_p1, RrC23622_p1, RrC4823_p2, RrC14549_p2, RrC1333_p5, RrC740_p4, RrC275_p1,
RrC4172_p1, RrC17_p13, RrC845_p1, RrC1214_p2, RrC15240_p1, RrC2822_p3, RrC2775_p1, RrC3014_p2, RrC4949_p3, RrC6670_p3, RrC5747_p2, RrC740_p3, RrC11823_p1, RrC29242_p1, RrC14446_p1, RrC12494_p1, RrC174_p9, RrC10334_p2, RrC17600_p1, RrC10785_p2, RrC134_p4, RrC9593_p1, RrC37967_p1, RrC1488_p3, RrC18822_p1,
RrC5036_p2, RrC787_p4, RrC306_p5, RrC8629_p2, RrC886_p2, RrC11169_p1, RrC3893_p2, RrC1400_p1, RrC1136_p2, RrC9138_p3, RrC259_p4, RrC2210_p4, RrC1167_p7, RrC1154_p3, RrC69_p9, RrC6564_p1, RrC308_p3, RrC4007_p4, RrC379_p3, RrC11110_p1, RrC3048_p2, RrC685_p1, RrC7329_p2, RrC28_p3, RrC203_p6,
RrC20628_p2, RrC4923_p2, RrC937_p9, RrC2776_p1, RrC3058_p5, RrC5405_p2, RrC700_p6, RrC8283_p3, RrC1823_p3, RrC1904_p2, RrC1244_p5, RrC2595_p3, RrC14324_p2, RrC484_p2, RrC4896_p2, RrC8752_p1, RrC656_p5, RrC7454_p2, RrC3270_p2, RrC785_p3, RrC833_p5, RrC2771_p2, RrC5608_p1, RrC11906_p1, RrC3826_p1,
RrC440_p1, RrC8537_p2, RrC707_p3, RrC14485_p1, RrC2755_p2, RrC4567_p1, RrC12904_p1, RrC2914_p1, RrC1819_p3, RrC4493_p1, RrC15950_p1, RrC3231_p1, RrC1258_p3, RrC6268_p2, RrC2510_p4, RrC563_p10, RrC1871_p3, RrC1003_p5, RrC1346_p3, RrC1078_p5, RrC1050_p7, RrC5314_p2, RrC16821_p1, RrC4197_p1, RrC6199_p2,
RrC6452_p4, RrC2436_p2, RrC6960_p1, RrC2906_p1, RrC25083_p1, RrC3231_p4, RrC685_p2, RrC3047_p3, RrC6522_p3, RrC5428_p2, RrC3091_p1, RrC8736_p1, RrC946_p1, RrC4013_p1, RrC280_p1, RrC1879_p2, RrC486_p3, RrC21279_p1, RrC14405_p1, RrC2363_p5, RrC51379_p1, RrC2341_p3, RrC11509_p1, RrC5390_p1, RrC11824_p1,
RrC1095_p7, RrC3700_p2, RrC245_p4, RrC2611_p5, RrC27097_p1, RrC86_p12, RrC26265_p1, RrC4582_p1, RrC8856_p1, RrC1661_p3, RrC12020_p3, RrC1917_p4, RrC7885_p1, RrC4706_p4, RrC497_p3, RrC6179_p1, RrC7036_p2, RrC4894_p1, RrC3117_p1, RrC59_p1, RrC1744_p3, RrC8120_p1, RrC1_p4, RrC606_p10, RrC2168_p4,
RrC1211_p5, RrC17169_p1, RrC4322_p2, RrC4789_p2, RrC834_p6, RrC6449_p1, RrC1302_p3, RrC2010_p1, RrC10171_p1, RrC27008_p1, RrC1731_p3, RrC16806_p2, RrC1244_p4, RrC1504_p5, RrC18250_p1, RrC5563_p3, RrC22126_p1, RrC19773_p1, RrC10259_p2, RrC9625_p1, RrC876_p1, RrC1283_p4, RrC3145_p4, RrC2908_p2, RrC4594_p5,
RrC17511_p1, RrC24406_p1, RrC11330_p2, RrC15226_p1, RrC6611_p1, RrC7304_p2, RrC15751_p1, RrC21645_p2, RrC1128_p5, RrC23486_p1, RrC30563_p1, RrC4607_p1, RrC25_p2, RrC11410_p1, RrC3631_p1, RrC2036_p2, RrC33438_p1, RrC2068_p4, RrC661_p2, RrC644_p7, RrC258_p1, RrC15935_p1, RrC945_p1, RrC8075_p3, RrC6562_p1,
RrC23580_p1, RrC1417_p1, RrC3773_p2, RrC178_p6, RrC1354_p2, RrC7774_p1, RrC28718_p1, RrC6054_p3, RrC1482_p4, RrC4124_p1, RrC6438_p1, RrC1084_p9, RrC7227_p1, RrC1326_p2, RrC4865_p2, RrC211_p2, RrC117_p7, RrC16458_p1, RrC2669_p1, RrC14258_p1, RrC4013_p2, RrC4671_p1, RrC4123_p1, RrC121_p3, RrC3583_p5,
RrC3039_p3, RrC10368_p1, RrC14992_p1, RrC999_p2, RrC7228_p1, RrC8198_p2, RrC3159_p4, RrC26151_p1, RrC5349_p1, RrC832_p1, RrC4213_p2, RrC14162_p1, RrC4739_p1, RrC23595_p1, RrC5541_p1, RrC3914_p1, RrC2752_p2, RrC9280_p1, RrC2353_p4, RrC7891_p1, RrC26327_p1, RrC3763_p2, RrC5165_p1, RrC1688_p1, RrC10851_p1,
RrC7905_p1, RrC1777_p2, RrC6934_p2, RrC42_p5, RrC3009_p4, RrC7555_p2, RrC7886_p2, RrC5198_p1, RrC469_p6, RrC14973_p1, RrC28334_p1, RrC11777_p1, RrC9059_p4, RrC806_p5, RrC421_p8, RrC1712_p2, RrC4581_p3, RrC185_p4, RrC19481_p1, RrC1161_p2, RrC1111_p3, RrC4340_p1, RrC31_p7, RrC4641_p1, RrC3234_p2,
RrC3145_p1, RrC3851_p3, RrC48_p8, RrC2053_p1, RrC3338_p1, RrC7095_p1, RrC2387_p3, RrC976_p6, RrC124_p1, RrC1421_p2, RrC1984_p2, RrC740_p5, RrC3476_p3, RrC19434_p1, RrC29857_p1, RrC7921_p1, RrC6419_p1, RrC3035_p2, RrC8501_p1, RrC3351_p1, RrC386_p2, RrC4263_p2, RrC4073_p4, RrC4359_p1, RrC3672_p3,
RrC3983_p1, RrC284_p7, RrC12275_p1, RrC13447_p1, RrC1071_p3, RrC6302_p1, RrC6156_p1, RrC9073_p1, RrC7645_p2, RrC20593_p1, RrC27869_p1, RrC8154_p2, RrC12150_p1, RrC1446_p7, RrC117_p8, RrC12907_p2, RrC916_p4, RrC495_p7, RrC1470_p4, RrC3582_p1, RrC15604_p1, RrC17230_p1, RrC4157_p1, RrC998_p6, RrC1366_p4,
RrC16963_p2, RrC19914_p1, RrC7585_p1, RrC6965_p2, RrC226_p9, RrC247_p10, RrC2479_p2, RrC3457_p1, RrC413_p7, RrC1548_p4, RrC3302_p2, RrC3375_p2, RrC327_p1, RrC2440_p3, RrC6873_p3, RrC797_p1, RrC27087_p1, RrC5009_p1, RrC26088_p1, RrC11108_p1, RrC44_p8, RrC1067_p4, RrC213_p3, RrC3743_p1, RrC3868_p2,
RrC580_p2, RrC484_p6, RrC5892_p4, RrC2611_p4, RrC11303_p1, RrC13708_p1, RrC11614_p1, RrC9311_p1, RrC4604_p3, RrC1526_p1, RrC636_p8, RrC7315_p1, RrC1967_p3, RrC21194_p1, RrC18251_p1, RrC6893_p1, RrC2435_p2, RrC9750_p1, RrC3898_p1, RrC12956_p1, RrC4561_p3, RrC2403_p1, RrC7603_p1, RrC1770_p2, RrC4856_p2,
RrC13965_p1, RrC11137_p2, RrC39720_p1, RrC8289_p1, RrC12855_p1, RrC1897_p6, RrC72_p6, RrC210_p14, RrC392_p5, RrC12283_p3, RrC10592_p3, RrC7824_p1, RrC754_p3, RrC12253_p2, RrC10338_p1, RrC4666_p3, RrC15413_p1, RrC3901_p3, RrC19316_p1, RrC7026_p3, RrC4055_p1, RrC21759_p1, RrC5421_p1, RrC212_p6, RrC544_p2,
RrC11518_p1, RrC376_p1, RrC2765_p3, RrC18345_p1, RrC2107_p9, RrC42_p4, RrC1225_p7, RrC35538_p1, RrC968_p1, RrC98_p6, RrC12274_p1, RrC6375_p3, RrC8543_p1, RrC1360_p5, RrC33_p6, RrC4856_p1, RrC10884_p1, RrC441_p9, RrC2908_p3, RrC6154_p2, RrC434_p7, RrC17675_p1, RrC1592_p4, RrC4924_p3, RrC4214_p2,
RrC7052_p1, RrC1481_p2, RrC1340_p3, RrC1359_p3, RrC13472_p3, RrC2482_p4, RrC1406_p6, RrC34_p7, RrC684_p6, RrC14650_p1, RrC4505_p3, RrC13824_p1, RrC6475_p5, RrC307_p1, RrC1069_p4, RrC3_p7, RrC3497_p1, RrC1417_p2, RrC9978_p1, RrC10931_p2, RrC590_p9, RrC6226_p4, RrC1018_p3, RrC10139_p1, RrC3836_p1,
RrC732_p9, RrC3707_p1, RrC6013_p2, RrC716_p2, RrC19803_p1, RrC5324_p2, RrC2020_p4, RrC1372_p5, RrC723_p5, RrC8160_p1, RrC721_p4, RrC15453_p1, RrC877_p5, RrC14039_p2, RrC4643_p2, RrC4457_p3, RrC8820_p2, RrC1341_p1, RrC209_p11, RrC13388_p1, RrC10963_p1, RrC30617_p1, RrC3167_p1, RrC11627_p1, RrC14292_p1,
RrC847_p1, RrC7309_p3, RrC6027_p3, RrC1299_p4, RrC10438_p2, RrC1687_p2, RrC58_p4, RrC11944_p1, RrC233_p2, RrC937_p10, RrC23079_p1, RrC2910_p1, RrC1107_p1, RrC9_p11, RrC2712_p2, RrC2935_p4, RrC2797_p3, RrC2085_p1, RrC18965_p1, RrC2595_p2, RrC7916_p2, RrC2117_p6, RrC418_p10, RrC433_p5, RrC18851_p2,
RrC7094_p1, RrC7312_p1, RrC9_p12, RrC4188_p2, RrC4917_p3, RrC5450_p1, RrC6774_p1, RrC22286_p1, RrC12662_p1, RrC7463_p1, RrC9112_p1, RrC2501_p2, RrC651_p4, RrC262_p9, RrC1133_p4, RrC2980_p2, RrC4764_p2, RrC745_p7, RrC17717_p1, RrC13695_p1, RrC5606_p2, RrC6127_p2, RrC765_p5, RrC4789_p1, RrC11971_p3,
RrC269_p10, RrC10585_p2, RrC3773_p1, RrC233_p10, RrC7370_p1, RrC7349_p1, RrC3229_p2, RrC845_p2, RrC11723_p2, RrC2972_p3, RrC30013_p1, RrC3728_p1, RrC23933_p1, RrC257_p7, RrC28_p7, RrC18071_p1, RrC1969_p2, RrC97_p8, RrC3405_p1, RrC19563_p1, RrC2901_p1, RrC998_p5, RrC1174_p6, RrC6984_p1, RrC1136_p1,
RrC23583_p1, RrC456_p6, RrC6670_p2, RrC879_p4, RrC1280_p3, RrC174_p10, RrC262_p8, RrC2699_p1, RrC15596_p2, RrC15344_p1, RrC1122_p3, RrC14697_p2, RrC6210_p3, RrC2804_p6, RrC109_p4, RrC979_p1, RrC3165_p2, RrC3728_p3, RrC1897_p5, RrC1089_p6, RrC9_p1, RrC1491_p4, RrC19318_p1, RrC1887_p1, RrC4858_p1,
RrC21521_p2, RrC8201_p1, RrC7_p3, RrC12026_p2, RrC1095_p6, RrC7781_p2, RrC13042_p1, RrC2655_p2, RrC3407_p2, RrC200_p6, RrC9746_p1, RrC463_p3, RrC1023_p3, RrC3318_p1, RrC797_p4, RrC2214_p6, RrC11889_p1, RrC2852_p2, RrC64_p7, RrC15491_p1, RrC22_p7, RrC4905_p2, RrC908_p6, RrC147_p10, RrC23681_p1,
RrC17346_p1, RrC5179_p1, RrC14039_p1, RrC738_p2, RrC9695_p2, RrC9092_p1, RrC430_p10, RrC20628_p1, RrC23820_p1, RrC6968_p1, RrC23477_p1, RrC23624_p1, RrC1211_p3, RrC181_p6, RrC1800_p1, RrC18408_p1, RrC7921_p4, RrC484_p10, RrC27730_p1, RrC6137_p3, RrC11663_p2, RrC5946_p1, RrC8512_p3, RrC27744_p1, RrC2061_p4,
RrC2463_p5, RrC421_p9, RrC8003_p1, RrC6204_p1, RrC7095_p2, RrC2747_p2, RrC2629_p3, RrC17922_p1, RrC12954_p1, RrC15333_p1, RrC4613_p3, RrC568_p6, RrC32368_p1, RrC7020_p2, RrC146_p10, RrC860_p1, RrC2100_p3, RrC4880_p2, RrC4357_p3, RrC1993_p2, RrC14908_p1, RrC1021_p4, RrC1011_p5, RrC589_p1, RrC1583_p1,
RrC6260_p3, RrC11507_p2, RrC441_p5, RrC4063_p3, RrC18931_p1, RrC15278_p1, RrC9709_p1, RrC2047_p5, RrC9816_p1, RrC3605_p3, RrC573_p5, RrC11355_p2, RrC4102_p1, RrC4613_p2, RrC1834_p1, RrC23087_p1, RrC1679_p3, RrC5976_p2, RrC1273_p4, RrC247_p4, RrC5351_p2, RrC8801_p2, RrC1358_p1, RrC2964_p4, RrC2649_p1,
RrC7247_p1, RrC2613_p1, RrC5245_p2, RrC305_p5, RrC2774_p2, RrC301_p3, RrC10256_p2, RrC4896_p1, RrC5775_p4, RrC539_p8, RrC3901_p1, RrC2935_p3, RrC787_p6, RrC129_p1, RrC11904_p1, RrC11385_p1, RrC3368_p1, RrC3787_p2, RrC113_p1, RrC18181_p1, RrC20417_p1, RrC900_p1, RrC2258_p4, RrC4147_p1, RrC2061_p3,
RrC718_p2, RrC3069_p1, RrC1209_p2, RrC352_p4, RrC6598_p3, RrC8209_p2, RrC3317_p1, RrC2723_p3, RrC2510_p3, RrC8152_p1, RrC2196_p2, RrC2657_p3, RrC2236_p5, RrC1672_p2, RrC1084_p8, RrC24496_p1, RrC10050_p1, RrC51619_p1, RrC2388_p6, RrC2639_p2, RrC765_p4, RrC29_p7, RrC544_p3, RrC53_p4, RrC7281_p2,
RrC1592_p3, RrC35_p1, RrC23589_p1, RrC233_p6, RrC1472_p1, RrC3255_p2, RrC11109_p2, RrC1198_p3, RrC2045_p4, RrC1179_p4, RrC9929_p1, RrC5857_p2, RrC3480_p4, RrC1754_p2, RrC15407_p1, RrC2679_p2, RrC3029_p3, RrC18084_p1, RrC14855_p2, RrC6005_p2, RrC10700_p2, RrC3797_p1, RrC5961_p1, RrC1378_p4, RrC1213_p2,
RrC17482_p1, RrC8064_p1, RrC7320_p1, RrC368_p1, RrC954_p2, RrC25015_p1, RrC6204_p2, RrC581_p2, RrC854_p4, RrC4063_p2, RrC14631_p2, RrC83_p12, RrC21633_p1, RrC12234_p2, RrC1492_p1, RrC1691_p2, RrC8057_p3, RrC18877_p1, RrC16576_p1, RrC1734_p3, RrC8843_p1, RrC6785_p2, RrC14135_p1, RrC5894_p2, RrC11475_p1,
RrC17951_p2, RrC3869_p2, RrC7343_p1, RrC10510_p1, RrC2598_p2, RrC783_p1, RrC849_p3, RrC5367_p3, RrC629_p2, RrC578_p6, RrC881_p1, RrC4465_p2, RrC1967_p5, RrC1539_p5, RrC11990_p1, RrC375_p5, RrC10454_p1, RrC2829_p1, RrC4130_p2, RrC360_p6, RrC28987_p1, RrC20008_p1, RrC3820_p2, RrC1844_p5, RrC2247_p2,
RrC4875_p2, RrC11971_p2, RrC1005_p2, RrC2309_p1, RrC3297_p2, RrC30907_p1, RrC9816_p2, RrC1307_p8, RrC976_p4, RrC2959_p3, RrC29754_p1, RrC4055_p2, RrC11199_p1, RrC419_p2, RrC1191_p1, RrC933_p2, RrC10954_p1, RrC1097_p3, RrC32147_p1, RrC2226_p1, RrC14285_p1, RrC4737_p4, RrC21580_p1, RrC7139_p1, RrC4834_p2,
RrC9979_p1, RrC807_p3, RrC193_p5, RrC80_p11, RrC7556_p4, RrC14855_p1, RrC21826_p1, RrC1160_p1, RrC7982_p1, RrC3395_p6, RrC5303_p3, RrC2765_p2, RrC9879_p1, RrC533_p5, RrC17661_p1, RrC1049_p6, RrC7892_p1, RrC3685_p1, RrC12509_p1, RrC49911_p1, RrC28_p2, RrC7312_p2, RrC3565_p4, RrC6664_p2, RrC14852_p1,
RrC4186_p2, RrC9290_p3, RrC500_p2, RrC98_p7, RrC8541_p1, RrC8403_p1, RrC490_p5, RrC2708_p2, RrC6480_p3, RrC2691_p3, RrC20224_p1, RrC4594_p6, RrC4847_p3, RrC260_p2, RrC12512_p1, RrC33807_p1, RrC9402_p1, RrC4584_p3, RrC52_p7, RrC22087_p1, RrC2494_p1, RrC6243_p1, RrC653_p4, RrC5139_p1, RrC721_p1,
RrC7420_p1, RrC4924_p4, RrC3700_p3, RrC5128_p3, RrC14869_p1, RrC8312_p1, RrC2454_p2, RrC4984_p1, RrC2879_p3, RrC15204_p1, RrC30549_p1, RrC9594_p1, RrC10166_p1, RrC174_p11, RrC337_p3, RrC1447_p2, RrC847_p6, RrC436_p4, RrC360_p7, RrC16479_p2, RrC4812_p3, RrC10256_p1, RrC1589_p3, RrC12404_p1, RrC7276_p1,
RrC493_p2, RrC5621_p1, RrC342_p8, RrC205_p10, RrC14464_p1, RrC1526_p3, RrC227_p3, RrC328_p3, RrC6826_p2, RrC9917_p2, RrC1241_p1, RrC15787_p1, RrC2292_p5, RrC72_p7, RrC2235_p1, RrC7580_p1, RrC9695_p3, RrC1635_p4, RrC42_p9, RrC13710_p2, RrC1825_p2, RrC9321_p2, RrC380_p4, RrC1590_p1, RrC2516_p1,
RrC6429_p1, RrC1351_p2, RrC549_p5, RrC19_p4, RrC2973_p1, RrC1089_p5, RrC169_p7, RrC14800_p1, RrC21035_p1, RrC2223_p3, RrC69_p1, RrC2790_p4, RrC18483_p1, RrC3310_p3, RrC648_p6, RrC1198_p4, RrC3930_p1, RrC3605_p2, RrC425_p10, RrC6452_p3, RrC6836_p2, RrC8339_p1, RrC3918_p1, RrC5074_p1, RrC10868_p1,
RrC23680_p1, RrC6044_p1, RrC15765_p2, RrC8400_p1, RrC1299_p5, RrC3583_p1, RrC5767_p1, RrC4853_p2, RrC226_p5, RrC28324_p1, RrC145_p1, RrC1450_p5, RrC1937_p4, RrC2432_p3, RrC39960_p1, RrC14958_p1, RrC7396_p2, RrC1654_p2, RrC6312_p1, RrC5120_p2, RrC5145_p2, RrC951_p1, RrC134_p3, RrC509_p4, RrC11711_p2,
RrC15661_p1, RrC5601_p1, RrC7450_p2, RrC13522_p2, RrC1897_p3, RrC2482_p3, RrC3054_p2, RrC864_p4, RrC2044_p2, RrC3301_p4, RrC7504_p3, RrC3253_p4, RrC792_p2, RrC974_p7, RrC1082_p4, RrC35616_p1, RrC3447_p3, RrC255_p5, RrC2598_p3, RrC684_p3, RrC3308_p1, RrC3090_p1, RrC21125_p1, RrC18362_p1, RrC740_p6,
RrC10191_p1, RrC25478_p1, RrC34366_p1, RrC11590_p1, RrC1337_p3, RrC2068_p3, RrC10531_p1, RrC723_p4, RrC5713_p1, RrC612_p3, RrC18462_p1, RrC3946_p6, RrC3061_p6, RrC1949_p3, RrC8498_p2, RrC2755_p3, RrC3231_p2, RrC10238_p1

Regulon: RrC2388_p6 targets
